Pathway: Fructose and mannose metabolism - Leminorella richardii
KEGG pathway lri00051
Organism: Leminorella richardii (Prokaryotes > Bacteria > Enterobacteria > Leminorella)
Genes are placed on KEGG's reference pathway by orthology. The organism may not use every step.
Class: Metabolism > Carbohydrate metabolism

[Reactions]
D-Fructose => D-Fructose 6-phosphate. ATP + D-Fructose <=> ADP + D-Fructose 6-phosphate (R00760, EC 2.7.1.4). Catalysed by fructokinase: iolC_2 (NCTC12151_01109).
D-Fructose 6-phosphate => D-Fructose 1,6-bisphosphate. ATP + D-Fructose 6-phosphate <=> ADP + D-Fructose 1,6-bisphosphate (R00756, EC 2.7.1.11). Catalysed by 6-phosphofructokinase 1: pfkA (NCTC12151_00158).
D-Fructose 1,6-bisphosphate => D-Fructose 6-phosphate. D-Fructose 1,6-bisphosphate + H2O <=> D-Fructose 6-phosphate + Orthophosphate (R00762, EC 3.1.3.11). Catalysed by fructose-1,6-bisphosphatase II: glpX (NCTC12151_00095); fructose-1,6-bisphosphatase I: fbp (NCTC12151_03073).
D-Fructose 1,6-bisphosphate <=> D-Glyceraldehyde 3-phosphate. D-Fructose 1,6-bisphosphate <=> Glycerone phosphate + D-Glyceraldehyde 3-phosphate (R01068, EC 4.1.2.13). Catalysed by fructose-bisphosphate aldolase, class II: fbaA (NCTC12151_00536), kbaY (NCTC12151_00812).
D-Glyceraldehyde 3-phosphate <=> Glycerone phosphate (R01015, EC 5.3.1.1). Catalysed by triosephosphate isomerase (TIM): tpiA_1 (NCTC12151_00159).
D-Fructose 1-phosphate <=> Glycerone phosphate + D-Glyceraldehyde (R02568, EC 4.1.2.13). Catalysed by fructose-bisphosphate aldolase, class II: fbaA, kbaY.
D-Fructose 1-phosphate => D-Fructose 1,6-bisphosphate. ATP + D-Fructose 1-phosphate <=> ADP + D-Fructose 1,6-bisphosphate (R13203, EC 2.7.1.56). Catalysed by 1-phosphofructokinase: lacC (NCTC12151_01323).
L-Rhamnonate => 2-Dehydro-3-deoxy-L-rhamnonate. L-Rhamnonate <=> 2-Dehydro-3-deoxy-L-rhamnonate + H2O (R03774, EC 4.2.1.90). Catalysed by L-rhamnonate dehydratase: rhmD_1 (NCTC12151_02024), rhmD_2 (NCTC12151_03130).
D-Sorbitol <=> D-Fructose. D-Sorbitol + NAD+ <=> D-Fructose + NADH + H+ (R00875, EC 1.1.1.14). Catalysed by L-iditol 2-dehydrogenase: gutB_4 (NCTC12151_00902), gutB_5 (NCTC12151_00904).
alpha-D-Glucose <=> D-Fructose (R00878, EC 5.3.1.5). Catalysed by xylose isomerase: xylA (NCTC12151_03416).
D-Sorbitol => Sorbitol 6-phosphate. Protein N(pi)-phospho-L-histidine + D-Sorbitol <=> Protein histidine + Sorbitol 6-phosphate (R05820, EC 2.7.1.198). Catalysed by glucitol/sorbitol PTS system EIIA component: NCTC12151_01091.
D-Allose 6-phosphate <=> D-Allulose 6-phosphate (R09030, EC 5.3.1.6). Catalysed by ribose 5-phosphate isomerase B: rpiB (NCTC12151_02847).
D-Mannitol 1-phosphate <=> Mannitol. D-Mannitol 1-phosphate + H2O <=> Mannitol + Orthophosphate (R02167, EC 3.1.3.22). Catalysed by mannitol-1-/sugar-/sorbitol-6-phosphatase: yfbT (NCTC12151_02310).
